Organism: Duffyella gerundensis. Proteins placed by automatic annotation (unreviewed entries).

Sub-pathway: glutaryl-CoA from L-lysine
Step 6 of 6: dihydrolipoyllysine-residue succinyltransferase (EC 2.3.1.61). Genes: sucB (EM595_1115, A0A0U5L4E3)
  N(6)-[(R)-dihydrolipoyl]-L-lysyl-[protein] + succinyl-CoA = N(6)-[(R)-S(8)-succinyldihydrolipoyl]-L-lysyl-[protein] + CoA [RHEA:15213]

Pathway: L-lysine degradation via saccharopine pathway (amino-acid degradation) in Duffyella gerundensis.
